# Inositol phosphate metabolism - Alcanivorax sp. ALC70
KEGG pathway alca00562
Organism: Alcanivorax sp. ALC70 (Prokaryotes > Bacteria > other Gammaproteobacteria > Alcanivorax)
The steps and any description are KEGG's general ones. This genome's genes are matched to them by orthology.
Class: Metabolism > Carbohydrate metabolism

Reactions:
1D-myo-Inositol 3-phosphate => myo-Inositol. 1D-myo-Inositol 3-phosphate + H2O <=> myo-Inositol + Orthophosphate (R01187, EC 3.1.3.25). Catalysed by myo-inositol-1(or 4)-monophosphatase: suhB (ASALC70_01293).
Inositol 1-phosphate => myo-Inositol. Inositol 1-phosphate + H2O <=> myo-Inositol + Orthophosphate (R01185, EC 3.1.3.25). Catalysed by myo-inositol-1(or 4)-monophosphatase: suhB.
3-Oxopropanoate => Acetyl-CoA. 3-Oxopropanoate + CoA + NAD+ <=> Acetyl-CoA + CO2 + NADH + H+ (R00705, EC 1.2.1.18, 1.2.1.27). Catalysed by malonate-semialdehyde dehydrogenase (acetylating) / methylmalonate-semialdehyde dehydrogenase: mmsA_1 (ASALC70_02518).
3-Oxopropanoate => Acetyl-CoA. 3-Oxopropanoate + CoA + NADP+ <=> Acetyl-CoA + CO2 + NADPH + H+ (R00706, EC 1.2.1.18). Catalysed by malonate-semialdehyde dehydrogenase (acetylating) / methylmalonate-semialdehyde dehydrogenase: mmsA_1.
Glycerone phosphate => D-Glyceraldehyde 3-phosphate. D-Glyceraldehyde 3-phosphate <=> Glycerone phosphate (R01015, EC 5.3.1.1). Catalysed by triosephosphate isomerase (TIM): tpiA (ASALC70_01582).
myo-Inositol 4-phosphate => myo-Inositol. myo-Inositol 4-phosphate + H2O <=> myo-Inositol + Orthophosphate (R01186, EC 3.1.3.25). Catalysed by myo-inositol-1(or 4)-monophosphatase: suhB.
